Organism: Homo sapiens
Evidence: text mining, prediction, high-throughput screens or automatic expansion of pathway diagrams; not curated as such by hand

Text-mined or predicted regulation:
- Transcription factors without a cited paper, each regulates transcription of [this gene product]: ARID2, BHLHE22, ELK4, IRF1, KLF4, KLF5, MYCN, SNAPC4, TFAP2A, ZEB1 [ReMap, DoRothEA confidence D]; CEBPA, CTCF, EGR1, FOXA1, HNF4A, STAT1, TFAP2C [PAZAR, DoRothEA confidence D]; HSF1 [ARACNe-GTEx, ReMap, DoRothEA confidence C]; LEF1 [HOCOMOCO, ReMap, DoRothEA confidence C]; MITF [HOCOMOCO, PAZAR, ReMap, DoRothEA confidence B]; SNAI2 [JASPAR, ReMap, DoRothEA confidence C]; USF1 [HOCOMOCO, JASPAR, ReMap, DoRothEA confidence C]

Intercellular roles and location: intracellular, transmembrane, transmembrane predicted

Target: BRI3
Identifier: O95415
Protein name: Membrane protein BRI3